Urea cycle in Methylocaldum marinum

Class: Nitrogen metabolism. Proteins placed by automatic annotation (unreviewed entries).

Other members. Genes: sS8_2176 (A0A250KR73)
